Pathway: IgSF CAM signaling - Colossoma macropomum (tambaqui) (part 1 of 2)
KEGG pathway cmao04517
Organism: Colossoma macropomum (tambaqui) (Eukaryotes > Animals > Fishes > Characiformes)
Genes are placed on KEGG's reference pathway by orthology. The organism may not use every step.

Interactions and regulation (reference wiring, genes placed by orthology)
Key: -> activation, -| inhibition, => induced expression, =| repressed expression, --- binding, -+- dissociation, ..> indirect effect, -/- lost interaction, ... state change.
nrcama/118811813 [NRCAM] --- nrcama/118811813 [NRCAM]
nrcama/118811813 [NRCAM] -> the complex of nrp2a/nrp2b + plxna1b group (plxna1b, plxna4, plxna1a, plxna2, 118799504 [PLXNA], 118813873 [PLXNA]); ank2a group (ank2a, ank2b, ank3b, 118823420 [ANK3]); ezra; kcnq2b/kcnq2a/kcnq3
ank2a group --- sptbn4a group (sptbn4a, sptbn1, sptbn5, sptan1, sptbn2, 118816763 [SPTBN1_4_5], 118817988 [SPTBN1_4_5])
ezra --- actb1/actb2/118820883 [ACTB_G1]
f11r.1 --- f11r.1
f11r.1 -> afdna; rapgef2/118819951 [RAPGEF6]/si:dkey-253i9.4; the complex of pard3ab/pard3aa + pard6a group (pard6a, pard6gb, pard6ga, pard6b) + prkci; tjp1b group (tjp1b, tjp1a, tjp2a, 118813840 [TJP2])
rapgef2/118819951 [RAPGEF6]/si:dkey-253i9.4 -> rap1ab/rap1aa/rap1b
afdna -> rap1ab/rap1aa/rap1b
nfasca/nfascb --- nrcama/118811813 [NRCAM]
cntn1a/cntn1b/cntn2 --- nrcama/118811813 [NRCAM]
gldn --- nrcama/118811813 [NRCAM]
ntn1a/ntn2/ntn1b --- dcc
dcc -> ptk2aa/ptk2ab; nck1b; pak1; plcg1/plcg2
ptk2aa/ptk2ab -> fynb group (fynb, fyna, src, 118799272 [SRC])
fynb group -> rhoca group (rhoca, rhoab, rhocb, rhoaa, rhoac, 118799410 [RHOA])
plcg1/plcg2 -> D-myo-Inositol 1,4,5-trisphosphate
pak1 -> cdc42 group (cdc42, cdc42l, cdc42l2, 118805943 [CDC42]); rac1b/118809209 [RAC1]
nck1b -> cdc42 group; rac1b/118809209 [RAC1]
ntn1a/ntn2/ntn1b --- the complex of unc5b group (unc5b, unc5da, unc5a, unc5c, unc5db) + dcc
the complex of unc5b group + dcc -> ptpn11b/ptpn11a
src/118799272 [SRC] -> the complex of unc5b group + dcc (phosphorylation)
ptk2aa/ptk2ab -> the complex of unc5b group + dcc (phosphorylation)
itga5/itgb3b/itgb3a --- f11r.1
zmp:0000001082/itgb2/118804043 [ITGAL] --- f11r.1
jam2a group (jam2a, jam2b, jam3a, jam3b) --- jam2a/jam2b
jam2a/jam2b -> the complex of pard3ab/pard3aa + pard6a group + prkci; tjp1b group
itga4 group (itga4, itgb1a, 118796739 [ITGB1], 118797007 [ITGB1]) --- jam2a/jam2b
jam2a group --- jam3a/jam3b
jam3a/jam3b -> the complex of pard3ab/pard3aa + pard6a group + prkci; tjp1b group
vsig8b group (vsig8b, cxadr, vsig8a, 118800016 [CXADR], 118819237 [CXADR], 118819240 [CXADR]) --- jam3a/jam3b
itgb2/118800274 [ITGAM]/118800967 [ITGAM] --- jam3a/jam3b
l1cama --- l1cama
l1cama -> kdr; fgfr1a; the complex of nrp1a/118796839 [NRP1] + plxna1b group; ank2a group; ezra; map2
map2 --- tuba8l2 group (tuba8l2, tuba5, tuba1c, tuba1a, tuba7l, tubb4ba, tubb4bl, tubb4bb, tubb1, tubb2b, tubb6, mc1r, tubb5, tubb2, 118799305 [TUBA], 118799306 [TUBA], 118799307 [TUBA], 118802950 [TUBA], 118806183 [TUBA], 118806949 [TUBA], 118806958 [TUBA], 118806979 [TUBA], 118808075 [TUBA], 118808077 [TUBA], 118822126 [TUBA], zgc:65894)
cntn1a/cntn1b/cntn2 --- l1cama
gldn --- nfasca/nfascb
nfasca/nfascb -> ank2a group; ezra; scn8ab/scn8aa
slit1a/slit2 --- robo1 group (robo1, robo2, 118824279 [ROBO1], 118824789 [ROBO2])
robo1 group -> srgap2 group (srgap2, srgap3, srgap1b, srgap1a, arhgap4b); abl1
robo1 group -| akt3b group (akt3b, akt3a, akt2, akt1, 118815953 [AKT])
abl1 -| ctnnb1/118821084 [CTNNB1] (phosphorylation)
ctnnb1/118821084 [CTNNB1] --- cdh2/118825669 [CDH2]
srgap2 group -| cdc42 group; rhoca group
akt3b group -| gsk3bb/gsk3ba (phosphorylation)
gsk3bb/gsk3ba -| ctnnb1/118821084 [CTNNB1] (phosphorylation)
robo3/zgc:77784 -> robo1 group
itgb2 --- jam3a/jam3b
itga5/itgb3b/itgb3a --- jam3a/jam3b
igsf5a --- igsf5a
igsf5a -> magi1b/118813393 [AIP3]
jam3a/jam3b --- vsig8b group
vsig8b group -> tjp1b/tjp1a; 118816662 [MPDZ]/si:dkey-92j12.5; magi1b/118813393 [AIP3]; 118819951 [RAPGEF6]
magi1b/118813393 [AIP3] -> rap1ab/rap1aa/rap1b
118819951 [RAPGEF6] -> rap1ab/rap1aa/rap1b
vsig8b group --- vsig8b group
nrcama/118811813 [NRCAM] --- nfasca/nfascb
the complex of cntnap1 + cntn1a/cntn1b --- nfasca/nfascb
slit2 --- robo2/118824789 [ROBO2]
robo2/118824789 [ROBO2] -| nck1b
robo2/118824789 [ROBO2] -> srgap2 group
srgap2 group -| the complex of myh9a group (myh9a, myh11a, 118805306 [MYH9s], 118808147 [MYH9s]) + myl12.1 group (myl12.1, myl9b, myl9a, myl6, 118826508 [MYL12], zgc:153867)
nck1b -> the complex of wasla/waslb + pak4 group (pak4, pak6b, pak1, pak2b, pak2a, pak5, 118824130 [PAK6], 118814897 [PAK3])
the complex of wasla/waslb + pak4 group -> actb1/actb2/118820883 [ACTB_G1]
nphs1 -> nck1b
esama/esamb --- esama/esamb
esama/esamb -> magi1b/118813393 [AIP3]
clmpb/clmpa --- clmpb/clmpa
clmpb/clmpa -> tjp1b/tjp1a
cntn1a/cntn1b --- cntn1a/cntn1b
cntn1a/cntn1b -> epb41l2 group (epb41l2, epb41l3a, 118797268 [EPB41L1_2_3], 118800052 [EPB41L1_2_3], si:dkey-178k16.1); fynb/fyna
epb41l2 group --- sptan1/sptbn2
nfasca/nfascb --- cntn1a/cntn1b
l1cama --- cntn1a/cntn1b
nrcama/118811813 [NRCAM] --- cntn1a/cntn1b
ptprz1a --- cntn1a/cntn1b
cntn2 --- cntn2
cntn2 -> epb41l2 group; kcna1b group (kcna1b, kcna4, 118806782 [KCNA1], 118812402 [KCNA6]); lyn/118826647 [LYN]
cntnap1 -> cntn1a/cntn1b
slit2 --- the complex of robo1/118824279 [ROBO1] + robo4
the complex of robo1/118824279 [ROBO1] + robo4 -> unc5b group; cdc42 group; pxnb; git1
unc5b group -| kdr
git1 -| arf6a/arf6b
arf6a/arf6b -> rac1b/118809209 [RAC1]
pxnb -| arf6a/arf6b
cdc42 group -> baiap2b/baiap2a/zgc:158689
baiap2b/baiap2a/zgc:158689 -> actb1/actb2/118820883 [ACTB_G1] (indirect effect)
ptprdb group (ptprdb, ptprfb, ptprfa, ptprsa, 118816675 [PTPRD], 118796978 [PTPRS]) --- ptprdb group
ptprdb group -> ppfia4 group (ppfia4, ppfia2, ppfia1, ppfia3, 118814890 [PPFIA]); the complex of caskin2a group (caskin2a, caskin1, si:dkeyp-9d4.3, 118821466 [CASKIN]) + caskb/caska; trioa
ppfia4 group -> erc1a/erc1b; rims1b/118810484 [RIMS1]; git1; grip2b/grip1/grip2a
trioa -> rhoca group; rac1b/118809209 [RAC1]
lrfn5b/lrfn5a --- ptprdb group
lrrc4bb/lrrc4ba --- ptprdb group
lrrc4ca/lrrc4cb --- ptprfb/ptprfa
ncam2a group (ncam2a, ncam1b, ncam1a, ncam2b) --- cntn2
l1cama --- cntn2
nrcama/118811813 [NRCAM] --- cntn2
appa/appb --- cntn2
ptprz1a --- cntn2
cntnap2b/cntnap2a -> cntn2
nphs1 --- nphs1; kirrel1b group (kirrel1b, kirrel2, kirrel3b, kirrel3a, kirrel1a)
kirrel1b group -> 118815286 [CD2AP]; tjp1b/tjp1a; nck1b; the complex of pard3ab/pard3aa + pard6a group + prkci; caskb/caska
nck1b -> wasla/waslb (indirect effect)
wasla/waslb -> arpc5lb group (arpc5lb, arpc5a, arpc5la, arpc5b, arpc4l, arpc4, arpc3, arpc1a, arpc1b, actr3, actr3b, actr2a, actr2b, zgc:86896, zgc:101810, 118808111 [ARPC2], 118812246 [ARPC2]) (indirect effect)
arpc5lb group -> actb1/actb2/118820883 [ACTB_G1]
tjp1b/tjp1a -> magi1b group (magi1b, magi2b, magi2a, 118813393 [AIP3]) (indirect effect)
magi1b group -> actb1/actb2/118820883 [ACTB_G1]
118815286 [CD2AP] -> nphs2 (indirect effect)
nphs2 -> trpc6b/trpc6a; actb1/actb2/118820883 [ACTB_G1]
nphs1 -> 118815286 [CD2AP]; tjp1b/tjp1a; the complex of pard3ab/pard3aa + pard6a group + prkci
kirrel1b group --- nphs1; kirrel1b group
ntrk3a/ntrk3b --- ptprsa/118796978 [PTPRS]
ptprsa/118796978 [PTPRS] -> ctnnb1/118821084 [CTNNB1] (dephosphorylation)
ctnnb1/118821084 [CTNNB1] --- 118817322 [CDH1] group (118817322 [CDH1], 118817323 [CDH1], 118817598 [CDH1], 118817599 [CDH1])
slitrk4 group (slitrk4, slitrk5, slitrk5b, slitrk6, slitrk2, 118800206 [SLITRK1]) --- ptprsa/118796978 [PTPRS]
il1rapl1b/il1rapl2/il1rapl1a --- ptprdb/118816675 [PTPRD]
ptprdb/118816675 [PTPRD] -> mtss1 group (mtss1, mtss2b, mtss1la, 118821717 [MTSS1])
118798495 [IL1RAP] --- ptprdb/118816675 [PTPRD]
nlgn4xa group (nlgn4xa, nlgn3a, nlgn4xb, nlgn3b, nlgn1, nlgn2b, nlgn2a) --- ptprdb/118816675 [PTPRD]
mpz --- mpz
mpz -> pmp22b/pmp22a; 118797459 [MBP]
rhoab group (rhoca, rhoab, rhocb, rhoaa, rhoac, rac1b, 118799410 [RHOA], 118809209 [RAC1]) -> ptk2aa/ptk2ab; bcar1; pxnb; mylka group (mylka, mylkb, mylk4b, mylk3, mylk5, mylk2, mylk4a, 118822605 [MYLK]) (indirect effect)
rhoab group -> msnb group (msnb, msna, ezra, 118797846 [RDX]); actn4/actn1
actn4/actn1 --- actb1/actb2/118820883 [ACTB_G1]
msnb group --- actb1/actb2/118820883 [ACTB_G1]
prkcaa group (prkcaa, prkcba, prkcbb, prkcg, si:ch73-374l24.1) -> mapk14b group (mapk14b, mapk12b, mapk11, mapk14a, mapk13, mapk12a, zgc:171775); mapk8b group (mapk8b, mapk8a, mapk10, mapk9); mapk3/mapk1 (indirect effect)
slitrk3a group (slitrk3a, slitrk3b, slitrk2, 118800206 [SLITRK1]) --- ptprdb/118816675 [PTPRD]
nectin3a group (nectin3a, nectin3b, nectin1b, nectin4b, nectin4a, 118820643 [NECTIN1]) --- nectin1b/118820643 [NECTIN1]
nectin1b/118820643 [NECTIN1] -> afdna
afdna -> lmo7a; ssx2ipa/si:ch211-286b5.4/118819008 [SSX2IP]; actn4/actn1; 118810578 [SORBS1]; vclb/vcla; cdc42 group
ssx2ipa/si:ch211-286b5.4/118819008 [SSX2IP] -> actb1/actb2/118820883 [ACTB_G1]
lmo7a -> actb1/actb2/118820883 [ACTB_G1]
actn4/actn1 -> actb1/actb2/118820883 [ACTB_G1]
cdc42 group -> iqgap1 (indirect effect)
rap1ab/rap1aa/rap1b -> iqgap1 (indirect effect)
118810578 [SORBS1] -> actb1/actb2/118820883 [ACTB_G1]
vclb/vcla -> actb1/actb2/118820883 [ACTB_G1]
nectin3b group (nectin3a, nectin3b, pvrl2l, 118811062 [NECTIN2], 118811076 [NECTIN2], si:ch73-22o12.1) --- pvrl2l group (pvrl2l, 118811062 [NECTIN2], 118811076 [NECTIN2], si:ch73-22o12.1)
pvrl2l group -> afdna
GD1b/D-Galactosyl-N-acetyl-D-galactosaminyl-(N-acetylneuraminyl)-D-galactosyl-D-glucosylceramide/N-Acetylneuraminyl-D-galactosyl-N-acetyl-D-galactosaminyl-(N-acetylneuraminyl)-D-galactosyl-D-glucosylceramide --- mag/118796700 [MAG]
mag/118796700 [MAG] -> tuba8l2 group; dynll2a/dynll1/dynll2b
cd226 --- pvrl2l group
nectin1b group (nectin3a, nectin3b, nectin1b, pvrl2l, nectin4b, nectin4a, 118820643 [NECTIN1], 118811062 [NECTIN2], 118811076 [NECTIN2], si:ch73-22o12.1) --- nectin3a/nectin3b
nectin3a/nectin3b -> afdna
nectin4b group (nectin1b, nectin4b, nectin4a, 118820643 [NECTIN1]) --- nectin4b/nectin4a
nectin4b/nectin4a -> afdna
cadm4 group (cadm4, cadm1b, cadm1a, cadm2b, cadm2a, cadm3, nectin1b, 118820643 [NECTIN1]) --- cadm3
cadm3 -> caskb/caska; mpp3b group (mpp3b, mpp3a, pals2b, pals2a); epb41l2 group
mpp3b group -> actb1/actb2/118820883 [ACTB_G1] (indirect effect)
caskb/caska -> actb1/actb2/118820883 [ACTB_G1] (indirect effect)
epb41l2 group -> actb1/actb2/118820883 [ACTB_G1] (indirect effect)
cadm1b group (cadm1b, cadm1a, cadm2b, cadm2a, nectin3a, nectin3b, cadm3) --- cadm1b/cadm1a
cadm1b/cadm1a -> caskb/caska; mpp3b group; epb41l2 group
si:cabz01074946.1 --- si:cabz01074946.1
si:cabz01074946.1 -> sh2d1ab/118798109 [SH2D1A]/118814651 [SH2D1A]; si:ch73-264p11.1; ptpn6/ptpn11b/ptpn11a; inpp5d; csk/118817894 [CSK]
sh2d1ab/118798109 [SH2D1A]/118814651 [SH2D1A] -> fynb/fyna/lck
fynb/fyna/lck -> prkcq; inpp5d (phosphorylation)
inpp5d -> dok1a group (dok1a, dok1b, dok2, 118825225 [DOK2]) (indirect effect)
dok1a group -> rasa1b/rasa1a (indirect effect)
si:ch73-264p11.1 -> fynb/fyna
fynb/fyna -> plcg1/plcg2 (phosphorylation)
plcg1/plcg2 -> Calcium cation (indirect effect)
plcg1/plcg2 -> mapk3/mapk1 (indirect effect)
118803763 [SLAMF6] --- 118803763 [SLAMF6]
118803763 [SLAMF6] -> sh2d1ab/118798109 [SH2D1A]/118814651 [SH2D1A]; si:ch73-264p11.1; ptpn6/ptpn11b/ptpn11a; inpp5d; csk/118817894 [CSK]
118824677 [CRTAM] --- cadm1b/cadm1a
pvrl2l group --- cd226
cd226 -> the complex of zmp:0000001082/itgb2/118804043 [ITGAL] + fynb/fyna; grb2a/grb2b
grb2a/grb2b -> lcp2b/lcp2a
grb2a/grb2b -> pik3r3b group (pik3r3b, pik3r1, pik3cb, pik3ca, pik3cd, zgc:158659) (indirect effect)
pik3r3b group -> akt3b group (indirect effect)
akt3b group -| foxo1a/foxo1b (phosphorylation)
grb2a/grb2b -> inpp5d
inpp5d -| map2k1/map2k2b/map2k2a; pik3r3b group; traf6 (indirect effect)
si:dkey-1h24.6 -> pik3r3b group; grb2a/grb2b
pik3r3b group -> pdpk1a/pdpk1b (indirect effect)
pdpk1a/pdpk1b -> akt3b group (indirect effect)

Genes
mylka (118805335): myosin light chain kinase, smooth muscle isoform X1 [K00907; EC 2.7.11.18]
mylkb (118807762): myosin light chain kinase, smooth muscle isoform X1 [K00907; EC 2.7.11.18]
mylk4b (118815652): myosin light chain kinase family member 4 [K00907; EC 2.7.11.18]
mylk3 (118817328): myosin light chain kinase 3 [K00907; EC 2.7.11.18]
mylk5 (118820916): myosin light chain kinase, smooth muscle [K00907; EC 2.7.11.18]
118822605: myosin light chain kinase, smooth muscle-like [K00907; EC 2.7.11.18]
mylk2 (118823096): myosin light chain kinase 2, skeletal/cardiac muscle [K00907; EC 2.7.11.18]
mylk4a (118825512): LOW QUALITY PROTEIN: myosin light chain kinase 2, skeletal/cardiac muscle [K00907; EC 2.7.11.18]
pik3cb (118801967): phosphatidylinositol 4,5-bisphosphate 3-kinase catalytic subunit beta isoform isoform X1 [K00922; EC 2.7.1.153]
pik3ca (118818810): phosphatidylinositol 4,5-bisphosphate 3-kinase catalytic subunit alpha isoform isoform X1 [K00922; EC 2.7.1.153]
zgc:158659 (118822140): phosphatidylinositol 4,5-bisphosphate 3-kinase catalytic subunit alpha isoform [K00922; EC 2.7.1.153]
pik3cd (118822617): phosphatidylinositol 4,5-bisphosphate 3-kinase catalytic subunit delta isoform [K00922; EC 2.7.1.153]
plcg1 (118822100): 1-phosphatidylinositol 4,5-bisphosphate phosphodiesterase gamma-1 isoform X1 [K01116; EC 3.1.4.11]
ctnnb1 (118818161): catenin beta-1 isoform X1 [K02105]
118821084: catenin beta 1 [K02105]
pik3r3b (118808170): phosphoinositide-3-kinase, regulatory subunit 3b (gamma) isoform X1 [K02649]
pik3r1 (118814571): phosphatidylinositol 3-kinase regulatory subunit alpha isoform X1 [K02649]
prkcaa (118807929): protein kinase C, alpha, a isoform X1 [K02677; EC 2.7.11.13]
si:ch73-374l24.1 (118820893): protein kinase C alpha type isoform X1 [K02677; EC 2.7.11.13]
gsk3bb (118797845): glycogen synthase kinase 3 beta, genome duplicate b isoform X1 [K03083; EC 2.7.11.26]
gsk3ba (118808207): glycogen synthase kinase-3 beta isoform X1 [K03083; EC 2.7.11.26]
inpp5d (118808031): phosphatidylinositol 3,4,5-trisphosphate 5-phosphatase 1 isoform X1 [K03084; EC 3.1.3.86]
traf6 (118817529): TNF receptor-associated factor 6 [K03175; EC 2.3.2.27]
fga (118798323): fibrinogen alpha chain [K03903]
fgb (118798324): fibrinogen beta chain [K03904]
fgg (118816556): fibrinogen gamma chain [K03905]
pard3ab (118796697): par-3 family cell polarity regulator alpha, b isoform X1 [K04237]
pard3aa (118816236): partitioning defective 3 homolog isoform X1 [K04237]
rasa1b (118825294): LOW QUALITY PROTEIN: ras GTPase-activating protein 1 [K04352]
rasa1a (118826842): ras GTPase-activating protein 1 isoform X1 [K04352]
rap1ab (118799483): ras-related protein rap1ab [K04353]
rap1aa (118813406): RAP1A, member of RAS oncogene family a [K04353]
fgfr1a (118813294): fibroblast growth factor receptor 1-A isoform X1 [K04362; EC 2.7.10.1]
grb2a (118808138): LOW QUALITY PROTEIN: growth factor receptor-bound protein 2a [K04364]
grb2b (118820918): growth factor receptor-bound protein 2b [K04364]
map2k1 (118818240): dual specificity mitogen-activated protein kinase kinase 1 [K04368; EC 2.7.12.2]
map2k2b (118797185): dual specificity mitogen-activated protein kinase kinase 2b [K04369; EC 2.7.12.2]
map2k2a (118818647): dual specificity mitogen-activated protein kinase kinase 2a [K04369; EC 2.7.12.2]
mapk3 (118820974): mitogen-activated protein kinase 3 [K04371; EC 2.7.11.24]
mapk1 (118827508): mitogen-activated protein kinase 1 [K04371; EC 2.7.11.24]
118809209: Ras-related C3 botulinum toxin substrate 1 [K04392]
rac1b (118821068): ras-related C3 botulinum toxin substrate 1b [K04392]
cdc42 (118799432): cell division control protein 42 homolog isoform X1 [K04393]
118805943: cell division control protein 42 homolog [K04393]
cdc42l (118820543): cell division cycle 42, like [K04393]
cdc42l2 (118822088): cell division cycle 42 like 2 [K04393]
pak1 (118817917): serine/threonine-protein kinase PAK 1 [K04409; EC 2.7.11.1]
pak2b (118818963): serine/threonine-protein kinase PAK 2b isoform X1 [K04410; EC 2.7.11.1]
pak2a (118825772): serine/threonine-protein kinase PAK 2a [K04410; EC 2.7.11.1]
mapk8b (118809785): mitogen-activated protein kinase 8 isoform X1 [K04440; EC 2.7.11.24]
mapk8a (118810413): mitogen-activated protein kinase 8 isoform X1 [K04440; EC 2.7.11.24]
mapk10 (118820022): mitogen-activated protein kinase 10 isoform X1 [K04440; EC 2.7.11.24]
mapk9 (118820354): mitogen-activated protein kinase 9 isoform X1 [K04440; EC 2.7.11.24]
mapk14b (118799753): mitogen-activated protein kinase 14B isoform X1 [K04441; EC 2.7.11.24]
mapk12b (118812248): mitogen-activated protein kinase 12b isoform X1 [K04441; EC 2.7.11.24]
mapk11 (118812249): mitogen-activated protein kinase 11 [K04441; EC 2.7.11.24]
mapk14a (118813192): mitogen-activated protein kinase 14A isoform X1 [K04441; EC 2.7.11.24]
mapk13 (118813814): mitogen-activated protein kinase 13 [K04441; EC 2.7.11.24]
mapk12a (118818088): mitogen-activated protein kinase 12 [K04441; EC 2.7.11.24]
zgc:171775 (118822615): STKc_p38 domain-containing protein [K04441; EC 2.7.11.24]
akt3b (118798278): RAC-gamma serine/threonine-protein kinase [K04456; EC 2.7.11.1]
akt3a (118810240): RAC-gamma serine/threonine-protein kinase isoform X1 [K04456; EC 2.7.11.1]
118815953: LOW QUALITY PROTEIN: RAC-alpha serine/threonine-protein kinase-like [K04456; EC 2.7.11.1]
akt2 (118818017): RAC-beta serine/threonine-protein kinase [K04456; EC 2.7.11.1]
akt1 (118823237): RAC-alpha serine/threonine-protein kinase [K04456; EC 2.7.11.1]
118799410: Ras homolog gene family, member A [K04513]
rhoca (118808426): ras homolog family member Ca [K04513]
rhoab (118813650): rho-related GTP-binding protein RhoA-B [K04513]
rhocb (118813692): rho-related GTP-binding protein RhoA-D [K04513]
rhoaa (118813978): rho-related GTP-binding protein RhoA-A [K04513]
rhoac (118822446): rho-related GTP-binding protein RhoA-C [K04513]
appa (118798224): amyloid beta A4 protein [K04520]
appb (118821037): amyloid beta A4 protein [K04520]
118798495: interleukin 1 receptor accessory protein [K04723]
scn8ab (118808259): voltage-gated sodium channel type VIII alpha [K04840]
scn8aa (118823122): voltage-gated sodium channel type VIII alpha [K04840]
118806782: potassium voltage-gated channel Shaker-related subfamily A member 1 [K04874]
kcna1b (118812400): potassium voltage-gated channel Shaker-related subfamily A member 1 [K04874]
kcna4 (118817471): potassium voltage-gated channel Shaker-related subfamily A member 4 [K04877]
118812402: shaker-related potassium channel tsha2 [K04879]
kcnq2b (118808487): potassium voltage-gated channel KQT-like subfamily member 2 [K04927]
kcnq2a (118813768): potassium voltage-gated channel KQT-like subfamily member 2 [K04927]
kcnq3 (118802000): potassium voltage-gated channel KQT-like subfamily member 3 [K04928]
trpc6b (118817963): transient receptor potential cation channel subfamily C member 6 [K04969]
trpc6a (118819912): transient receptor potential cation channel subfamily C member 6 [K04969]
kdr (118815391): vascular endothelial growth factor receptor 2 [K05098; EC 2.7.10.1]
ntrk3a (118806539): NT-3 growth factor receptor [K05101; EC 2.7.10.1]
ntrk3b (118819378): NT-3 growth factor receptor isoform X1 [K05101; EC 2.7.10.1]
il1rapl1b (118802713): interleukin 1 receptor accessory protein-like [K05170]
il1rapl2 (118807239): interleukin 1 receptor accessory protein-like [K05170]
il1rapl1a (118808595): interleukin 1 receptor accessory protein-like [K05170]
baiap2b (118809084): brain-specific angiogenesis inhibitor 1-associated protein 2 isoform X1 [K05627]
zgc:158689 (118820303): brain-specific angiogenesis inhibitor 1-associated protein 2-like protein 1 [K05627]
baiap2a (118821455): brain-specific angiogenesis inhibitor 1-associated protein 2a isoform X1 [K05627]
magi2b (118806758): atrophin-1 interacting protein 1 [K05629]
magi2a (118812324): atrophin-1 interacting protein 1 [K05629]
magi1b (118799366): membrane-associated guanylate kinase, WW and PDZ domain-containing protein 1b isoform X1 [K05631]
118813393: atrophin-1 interacting protein 3 (BAI1-associated protein 1) [K05631]
118817322: B-cadherin-like [K05689]
118817323: uncharacterized protein LOC118817323 [K05689]
118817598: B-cadherin-like [K05689]
118817599: B-cadherin-like [K05689]
actb1 (118798271): actin, cytoplasmic 1 [K05692]
actb2 (118805712): actin, cytoplasmic 2 [K05692]
118820883: actin, cytoplasmic-like [K05692]
ptprfb (118797133): LOW QUALITY PROTEIN: receptor-type tyrosine-protein phosphatase F [K05695; EC 3.1.3.48]
